Glycosaminoglycan biosynthesis - keratan sulfate - Cyanistes caeruleus (blue tit)
KEGG pathway ccae00533
Organism: Cyanistes caeruleus (blue tit) (Eukaryotes > Animals > Birds > Passeriformes)
Genes are placed on KEGG's reference pathway by orthology. The organism may not use every step.
Class: Metabolism > Glycan biosynthesis and metabolism

[Genes]
FUT8 (111930152): alpha-(1,6)-fucosyltransferase isoform X1 [K00717; EC 2.4.1.68]
B4GALT1 (111941228): beta-1,4-galactosyltransferase 1 [K07966; EC 2.4.1.22, 2.4.1.90, 2.4.1.38, 2.4.1.-]
B4GALT2 (111933140): beta-1,4-galactosyltransferase 2 isoform X1 [K07967; EC 2.4.1.22, 2.4.1.90, 2.4.1.38, 2.4.1.-]
111939118: beta-1,4-galactosyltransferase 3-like [K07968; EC 2.4.1.90, 2.4.1.38, 2.4.1.-]
B3GNT2 (111926547): N-acetyllactosaminide beta-1,3-N-acetylglucosaminyltransferase 2 [K00741; EC 2.4.1.149]
111934365: carbohydrate sulfotransferase 6-like [K09671; EC 2.8.2.-]
B4GALT4 (111939072): beta-1,4-galactosyltransferase 4 isoform X1 [K07969; EC 2.4.1.90, 2.4.1.275, 2.4.1.-]
B3GNT7 (111933428): UDP-GlcNAc:betaGal beta-1,3-N-acetylglucosaminyltransferase 7 [K09664; EC 2.4.1.-]
CHST1 (111930194): carbohydrate sulfotransferase 1 [K01022; EC 2.8.2.21]
ST3GAL3 (111933145): CMP-N-acetylneuraminate-beta-1,4-galactoside alpha-2,3-sialyltransferase isoform X1 [K00781; EC 2.4.3.6]
CHST2 (111944675): carbohydrate sulfotransferase 2 [K04745; EC 2.8.2.-]
CHST4 (111934373): carbohydrate sulfotransferase 4-like isoform X1 [K04746; EC 2.8.2.-]
ST3GAL1 (111925076): CMP-N-acetylneuraminate-beta-galactosamide- alpha-2,3-sialyltransferase 1 [K00780; EC 2.4.3.2, 2.4.3.4]
ST3GAL2 (111945549): CMP-N-acetylneuraminate-beta-galactosamide- alpha-2,3-sialyltransferase 2 [K03368; EC 2.4.3.2, 2.4.3.4]
